L-histidine degradation into L-glutamate in Flavobacterium aquariorum

Class: Amino-acid degradation. Proteins placed by automatic annotation (unreviewed entries).

Sub-pathway: N-formimidoyl-L-glutamate from L-histidine
Step 1 of 3: histidine ammonia-lyase (EC 4.3.1.3). Genes: hutH (DOS84_12300, A0A2W7TUI5)
  L-histidine = trans-urocanate + NH4(+) [RHEA:21232]
Step 2 of 3: urocanate hydratase (EC 4.2.1.49). Genes: DOS84_17070 (A0A2W7TRH9)
  4-imidazolone-5-propanoate = trans-urocanate + H2O [RHEA:13101]
Step 3 of 3: imidazolonepropionase (EC 3.5.2.7). Genes: hutI (DOS84_12640, A0A2W7VLX3)
  4-imidazolone-5-propanoate + H2O = N-formimidoyl-L-glutamate [RHEA:23660]
